Path2Models BMID000000141467: Insect hormone biosynthesis
Organism: Takifugu rubripes
1 reaction and 1 gene.
The model assigns no subsystems; reactions are grouped by the KEGG pathway of their KEGG reaction, so a group may be only a fragment of its pathway. Arrows are two-way because the pipeline did not curate directions.

1. Cholesterol:NADP+ delta7-oxidoreductase, EC 1.3.1.21
   H(+) + NADPH + cholesta-5,7-dien-3beta-ol <=> cholesterol + NADP(+)  (intracellular)
   Genes: LOC101071896